Organism: Lupinus albus
Source: MapMan bin assignment (PLAZA 5.0)

Genes assigned to this bin (1):
- Lalb_Chr07g0183361

MapMan bin: Vesicle trafficking > Golgi-ER retrograde trafficking > vesicle tethering > COG tethering complex > component COG2
Identifier: 22.2.3.1.2
Parent bin: Vesicle trafficking > Golgi-ER retrograde trafficking > vesicle tethering > COG tethering complex
